# Thhalv10012552m.g targets

Organism: Eutrema salsugineum
Source: PlantRegMap
Method: promoter scan with the factor's binding motif, no further support

Genes with the motif in their promoter (256):
Thhalv10005170m.g, Thhalv10006266m.g, Thhalv10026225m.g, Thhalv10011189m.g, Thhalv10005815m.g, Thhalv10017377m.g, Thhalv10005070m.g, Thhalv10001704m.g, Thhalv10008704m.g, Thhalv10004447m.g, Thhalv10026913m.g, Thhalv10024561m.g, Thhalv10004417m.g, Thhalv10028036m.g, Thhalv10016007m.g, Thhalv10020042m.g, Thhalv10027476m.g, Thhalv10004089m.g, Thhalv10019143m.g, Thhalv10008829m.g, Thhalv10017124m.g, Thhalv10015259m.g, Thhalv10007236m.g, Thhalv10010218m.g, Thhalv10026033m.g,
Thhalv10011275m.g, Thhalv10008499m.g, Thhalv10001087m.g, Thhalv10026639m.g, Thhalv10013121m.g, Thhalv10006410m.g, Thhalv10019034m.g, Thhalv10021358m.g, Thhalv10010340m.g, Thhalv10004426m.g, Thhalv10026261m.g, Thhalv10017284m.g, Thhalv10021470m.g, Thhalv10002685m.g, Thhalv10019573m.g, Thhalv10008396m.g, Thhalv10021025m.g, Thhalv10005274m.g, Thhalv10018654m.g, Thhalv10003859m.g, Thhalv10027036m.g, Thhalv10011305m.g, Thhalv10002839m.g, Thhalv10020208m.g, Thhalv10000504m.g,
Thhalv10010491m.g, Thhalv10020862m.g, Thhalv10000713m.g, Thhalv10006381m.g, Thhalv10005690m.g, Thhalv10014023m.g, Thhalv10024019m.g, Thhalv10005406m.g, Thhalv10002299m.g, Thhalv10025290m.g, Thhalv10028588m.g, Thhalv10028521m.g, Thhalv10022307m.g, Thhalv10026894m.g, Thhalv10005606m.g, Thhalv10017308m.g, Thhalv10012343m.g, Thhalv10022242m.g, Thhalv10014198m.g, Thhalv10018497m.g, Thhalv10001037m.g, Thhalv10029233m.g, Thhalv10015476m.g, Thhalv10019095m.g, Thhalv10015433m.g,
Thhalv10016091m.g, Thhalv10002457m.g, Thhalv10016292m.g, Thhalv10014151m.g, Thhalv10004757m.g, Thhalv10023951m.g, Thhalv10008830m.g, Thhalv10019878m.g, Thhalv10029004m.g, Thhalv10020206m.g, Thhalv10016694m.g, Thhalv10009241m.g, Thhalv10000260m.g, Thhalv10029331m.g, Thhalv10013544m.g, Thhalv10014686m.g, Thhalv10010871m.g, Thhalv10002700m.g, Thhalv10026088m.g, Thhalv10025823m.g, Thhalv10016155m.g, Thhalv10003300m.g, Thhalv10010234m.g, Thhalv10026964m.g, Thhalv10006948m.g,
Thhalv10014358m.g, Thhalv10026707m.g, Thhalv10006275m.g, Thhalv10017822m.g, Thhalv10021536m.g, Thhalv10012866m.g, Thhalv10029008m.g, Thhalv10003832m.g, Thhalv10006291m.g, Thhalv10029403m.g, Thhalv10005746m.g, Thhalv10005292m.g, Thhalv10015702m.g, Thhalv10013498m.g, Thhalv10001159m.g, Thhalv10018644m.g, Thhalv10009212m.g, Thhalv10002832m.g, Thhalv10003570m.g, Thhalv10026432m.g, Thhalv10007880m.g, Thhalv10021570m.g, Thhalv10021941m.g, Thhalv10020569m.g, Thhalv10004274m.g,
Thhalv10009456m.g, Thhalv10013200m.g, Thhalv10023582m.g, Thhalv10024482m.g, Thhalv10024345m.g, Thhalv10017116m.g, Thhalv10024139m.g, Thhalv10002046m.g, Thhalv10006822m.g, Thhalv10024803m.g, Thhalv10027234m.g, Thhalv10014252m.g, Thhalv10013420m.g, Thhalv10004889m.g, Thhalv10016881m.g, Thhalv10014841m.g, Thhalv10018391m.g, Thhalv10022021m.g, Thhalv10011065m.g, Thhalv10028000m.g, Thhalv10020998m.g, Thhalv10010833m.g, Thhalv10028151m.g, Thhalv10002614m.g, Thhalv10028339m.g,
Thhalv10017952m.g, Thhalv10027602m.g, Thhalv10015264m.g, Thhalv10012439m.g, Thhalv10026134m.g, Thhalv10028626m.g, Thhalv10014473m.g, Thhalv10022155m.g, Thhalv10001215m.g, Thhalv10021598m.g, Thhalv10000563m.g, Thhalv10002611m.g, Thhalv10003546m.g, Thhalv10009913m.g, Thhalv10006024m.g, Thhalv10000249m.g, Thhalv10023668m.g, Thhalv10014622m.g, Thhalv10006242m.g, Thhalv10007075m.g, Thhalv10012512m.g, Thhalv10008226m.g, Thhalv10009243m.g, Thhalv10004197m.g, Thhalv10027859m.g,
Thhalv10026315m.g, Thhalv10020707m.g, Thhalv10004569m.g, Thhalv10020728m.g, Thhalv10026157m.g, Thhalv10011873m.g, Thhalv10020751m.g, Thhalv10006153m.g, Thhalv10019589m.g, Thhalv10018581m.g, Thhalv10011136m.g, Thhalv10028363m.g, Thhalv10014822m.g, Thhalv10009545m.g, Thhalv10020605m.g, Thhalv10007556m.g, Thhalv10024713m.g, Thhalv10021088m.g, Thhalv10015513m.g, Thhalv10027799m.g, Thhalv10005167m.g, Thhalv10021878m.g, Thhalv10015233m.g, Thhalv10004105m.g, Thhalv10027334m.g,
Thhalv10009631m.g, Thhalv10011271m.g, Thhalv10015877m.g, Thhalv10004110m.g, Thhalv10013421m.g, Thhalv10021041m.g, Thhalv10014501m.g, Thhalv10011455m.g, Thhalv10027122m.g, Thhalv10005808m.g, Thhalv10010873m.g, Thhalv10024545m.g, Thhalv10009925m.g, Thhalv10022718m.g, Thhalv10006246m.g, Thhalv10020841m.g, Thhalv10021029m.g, Thhalv10000916m.g, Thhalv10008850m.g, Thhalv10010696m.g, Thhalv10000451m.g, Thhalv10023831m.g, Thhalv10000663m.g, Thhalv10007138m.g, Thhalv10013677m.g,
Thhalv10000721m.g, Thhalv10021309m.g, Thhalv10018491m.g, Thhalv10016502m.g, Thhalv10027740m.g, Thhalv10010213m.g, Thhalv10017233m.g, Thhalv10015420m.g, Thhalv10014417m.g, Thhalv10013831m.g, Thhalv10004543m.g, Thhalv10028168m.g, Thhalv10013540m.g, Thhalv10021500m.g, Thhalv10020982m.g, Thhalv10015284m.g, Thhalv10011768m.g, Thhalv10023768m.g, Thhalv10000334m.g, Thhalv10029301m.g, Thhalv10006877m.g, Thhalv10024564m.g, Thhalv10009070m.g, Thhalv10004371m.g, Thhalv10023505m.g,
Thhalv10019461m.g, Thhalv10010922m.g, Thhalv10009342m.g, Thhalv10001609m.g, Thhalv10014765m.g, Thhalv10021623m.g
